Pantothenate and CoA biosynthesis - Gottschalkiaceae bacterium SANA
KEGG pathway gbx00770
Organism: Gottschalkiaceae bacterium SANA (Prokaryotes > Bacteria > other Bacillota > unclassified Gottschalkiaceae)
Derived from the reference map by orthology, which does not show that the pathway is active here.
Only part of this genome's gene assignments is listed here.
Class: Metabolism > Metabolism of cofactors and vitamins

[Reactions]
* Pantetheine 4'-phosphate <=> Dephospho-CoA. ATP + Pantetheine 4'-phosphate <=> Diphosphate + Dephospho-CoA (R03035, EC 2.7.7.3). Catalysed by pantetheine-phosphate adenylyltransferase: coaD (SANA_16790).
* Dephospho-CoA => CoA. ATP + Dephospho-CoA <=> ADP + CoA (R00130, EC 2.7.1.24). Catalysed by dephospho-CoA kinase: coaE (SANA_12350).
* CoA + Apo-[acyl-carrier protein] => Acyl-carrier protein + Adenosine 3',5'-bisphosphate. CoA + Apo-[acyl-carrier protein] <=> Adenosine 3',5'-bisphosphate + Acyl-carrier protein (R01625, EC 2.7.8.7). Catalysed by holo-[acyl-carrier protein] synthase: acpS (SANA_13300).
* Pyruvate => (S)-2-Acetolactate. (S)-2-Acetolactate + CO2 <=> 2 Pyruvate (R00226, EC 2.2.1.6). Catalysed by acetolactate synthase I/II/III large subunit: SANA_09250, ilvB_1 (SANA_10180), ilvB_2 (SANA_10220); acetolactate synthase I/III small subunit: ilvN (SANA_09240).
* (S)-2-Acetolactate => (R)-2,3-Dihydroxy-3-methylbutanoate. (R)-2,3-Dihydroxy-3-methylbutanoate + NADP+ <=> (S)-2-Acetolactate + NADPH + H+ (R04439, EC 1.1.1.86). Catalysed by ketol-acid reductoisomerase: ilvC_1 (SANA_10170), ilvC_2 (SANA_10200).
* (R)-2,3-Dihydroxy-3-methylbutanoate => 3-Methyl-2-oxobutanoic acid. (R)-2,3-Dihydroxy-3-methylbutanoate <=> 3-Methyl-2-oxobutanoic acid + H2O (R04441, EC 4.2.1.9). Catalysed by dihydroxy-acid dehydratase: ilvD (SANA_10210).

[Modules complete in this genome]
* Valine/isoleucine biosynthesis, pyruvate => valine / 2-oxobutanoate => isoleucine (M00019)
* Coenzyme A biosynthesis, pantothenate => CoA (M00120)
